EMBL GEMs Actinomadura atramentaria DSM 43919 SF2197: Tyrosine metabolism
Organism: Actinomadura atramentaria DSM 43919 SF2197
7 reactions and 6 genes.
The model file names no subsystems; reactions are grouped by the subsystem or pathway that their identifiers have in BiGG, VMH, KEGG or MetaCyc, so a group may be only a fragment of its pathway.

1. 4 Hydroxyphenylpyruvateoxygen oxidoreductase (34HPPOR), EC 1.13.11.27
   3-(4-Hydroxyphenyl)pyruvate + O2 -> CO2 + Homogentisate  (cytosol)
   Genes: WP_019630015.1

2. Homogentisateoxygen 1 2 oxidoreductase  decyclizing (HGNTOR), EC 1.13.11.5
   O2 + Homogentisate -> H+ + 4 Maleylacetoacetate  (cytosol)
   Genes: WP_019631730.1

3. Maleylacetoacetate isomerase (MACACI), EC 5.2.1.2
   4 Maleylacetoacetate -> 4 Fumarylacetoacetate  (cytosol)

4. Fumarylacetoacetase (FUMAC), EC 3.7.1.2
   H2O + 4 Fumarylacetoacetate -> Acetoacetate + Fumarate + H+  (cytosol)
   Genes: WP_019630417.1

5. 5 carboxymethyl 2 hydroxymuconate delta isomerase (5CM2HMUDI), EC 5.3.3.10
   5-Carboxymethyl-2-hydroxymuconate -> 5-Carboxy-2-oxohept-3-enedioate  (cytosol)

6. 2-hydroxyhepta-2,4-diene-1,7-dioate isomerase (HHDDI)
   2-Hydroxyhepta-2-4-dienedioate <-> 2-Oxohept-3-ene-1,7-dioate  (cytosol)
   Genes: WP_026341648.1 or WP_026341777.1

7. 2-oxo-hept-3-ene-1,7-dioate hydratase (OHEDH), EC 4.2.1.-
   H2O + 2-Oxohept-3-ene-1,7-dioate -> 2,4-Dihydroxyhept-2-enedioate  (cytosol)
   Genes: WP_019634294.1